Glycolysis in Streptomyces azureus

Class: Carbohydrate degradation. Proteins placed by automatic annotation (unreviewed entries).

Sub-pathway: D-glyceraldehyde 3-phosphate and glycerone phosphate from D-glucose
Step 2 of 4: glucose-6-phosphate isomerase (EC 5.3.1.9). Genes: pgi (SAZU_3570, A0A0K8PMT5), pgi (SAZU_5938, A0A0K8PTM6)
  alpha-D-glucose 6-phosphate = beta-D-fructose 6-phosphate [RHEA:11816]
Step 3 of 4: diphosphate--fructose-6-phosphate 1-phosphotransferase (EC 2.7.1.90). Genes: pfp (SAZU_7122, A0A0K8PWH3)
  beta-D-fructose 6-phosphate + diphosphate = beta-D-fructose 1,6-bisphosphate + phosphate + H(+) [RHEA:13613]
Step 3 of 4: 6-phosphofructokinase (EC 2.7.1.11). Genes: pfkA (SAZU_3204, A0A0K8PKV8), pfkA (SAZU_3428, A0A0K8PL40)
  beta-D-fructose 6-phosphate + ATP = beta-D-fructose 1,6-bisphosphate + ADP + H(+) [RHEA:16109]
Step 4 of 4: fructose-bisphosphate aldolase (EC 4.1.2.13). Genes: SAZU_0229 (A0A0K8PDN9)
  beta-D-fructose 1,6-bisphosphate = D-glyceraldehyde 3-phosphate + dihydroxyacetone phosphate [RHEA:14729]

Sub-pathway: D-glyceraldehyde 3-phosphate from glycerone phosphate
Step 1 of 1: triose-phosphate isomerase (EC 5.3.1.1). Genes: tpiA (SAZU_3574, A0A0K8PLV7)
  D-glyceraldehyde 3-phosphate = dihydroxyacetone phosphate [RHEA:18585]

Sub-pathway: pyruvate from D-glyceraldehyde 3-phosphate
Step 2 of 5: phosphoglycerate kinase (EC 2.7.2.3). Genes: pgk (SAZU_3575, A0A0K8PMU3)
  (2R)-3-phosphoglycerate + ATP = (2R)-3-phospho-glyceroyl phosphate + ADP [RHEA:14801]
Step 3 of 5: phosphoglycerate mutase (2,3-diphosphoglycerate-dependent) (EC 5.4.2.11); phosphoglycerate mutase (2,3-diphosphoglycerate-independent) (EC 5.4.2.12). Genes: gpmA (SAZU_4314, A0A0K8PNJ1)
  (2R)-2-phosphoglycerate = (2R)-3-phosphoglycerate [RHEA:15901]
Step 4 of 5: phosphopyruvate hydratase (EC 4.2.1.11). Genes: eno (SAZU_7873, A0A0K8PZ42)
  (2R)-2-phosphoglycerate = phosphoenolpyruvate + H2O [RHEA:10164]
Step 5 of 5: pyruvate kinase (EC 2.7.1.40). Genes: SAZU_0433 (A0A0K8PD69), SAZU_3431 (A0A0K8PL30)
  pyruvate + ATP = phosphoenolpyruvate + ADP + H(+) [RHEA:18157]
